Ethanolamine degradation in Alloacidobacterium dinghuense

Class: Amine and polyamine degradation. Proteins placed by automatic annotation (unreviewed entries).

Member: ethanolamine ammonia-lyase (EC 4.3.1.7). Genes: eutB (H7849_25440, A0A7G8BIB7), eutC (H7849_25445, A0A7G8BIB8)
  ethanolamine = acetaldehyde + NH4(+) [RHEA:15313]
